Organism: Arachis hypogaea

Inferred computationally, by protein orthology, from the curated rice pathway; names of forms and residue numbers follow that pathway's proteins.

Steps (the source gives no order):

Reaction 1: Formation of L-Gln from L-Glu in cytosol
Equation: NH3 + ATP + L-Glu => ADP + L-Gln + Pi
Compartment: cytosol
Catalysed by: glutamate-ammonia ligase, glutamine synthetase activity (EC 6.3.1.2)
Where:
  L-Glu = L-glutamate(1-)
  L-Gln = L-glutamine zwitterion
  glutamate-ammonia ligase = any of arahy.Tifrunner.gnm2.ann2.Ah09g058700, Homologues of glutamate-ammonia ligase
  Homologues of glutamate-ammonia ligase = any of LOC112791650, LOC112733725
Leads on, in another pathway, to: glutamate synthesis (NADH dependent) plastidic

Reaction 2: Formation of L-Gln from L-Glu in plastid
Equation: ATP + L-Glu + NH3 => ADP + L-Gln + Pi
Compartment: plastid stroma
Catalysed by: Homologues of glutamate-ammonia ligase, glutamine synthetase activity (EC 6.3.1.2)
Leads on, in another pathway, to: Conversion of L-Gln to L-Glu catalyzed by NADH-GOGAT

Genes (7): LOC112705234, LOC112733725, LOC112791650, arahy.Tifrunner.gnm2.ann2.Ah04g035300, arahy.Tifrunner.gnm2.ann2.Ah09g058700, arahy.Tifrunner.gnm2.ann2.Ah11g413100, arahy.Tifrunner.gnm2.ann2.Ah14g050000

Name of the pathway: Glutamine biosynthesis I
Plant Reactome R-AHY-1119293; GO: L-glutamine biosynthetic process (GO:1901704)

Parent pathway: Amino acid biosynthesis